One subsystem of EMBL GEMs Corynebacterium auriscanis CIP 106629, a genome-scale metabolic model of Corynebacterium auriscanis CIP 106629: 42 reactions and 7 genes.
The model file names no subsystems; reactions are grouped by the subsystem or pathway that their identifiers have in BiGG, VMH, KEGG or MetaCyc, so a group may be only a fragment of its pathway.

1. 2-acyl-glycerophospho-ethanolamine acyltransferase (n-C12:0)
   2-Acyl-sn-glycero-3-phosphoethanolamine (n-C12:0) + ATP + Dodecanoate (n-C12:0) -> AMP + Phosphatidylethanolamine (didodecanoyl, n-C12:0) + Diphosphate  (cytosol)

2. 2-acyl-glycerophospho-ethanolamine acyltransferase (n-C14:0)
   2-Acyl-sn-glycero-3-phosphoethanolamine (n-C14:0) + ATP + Tetradecanoate (n-C14:0) -> AMP + Phosphatidylethanolamine (ditetradecanoyl, n-C14:0) + Diphosphate  (cytosol)

3. 2-acyl-glycerophospho-ethanolamine acyltransferase (n-C14:1)
   2-Acyl-sn-glycero-3-phosphoethanolamine (n-C14:1) + ATP + Tetradecenoate (n-C14:1) -> AMP + Phosphatidylethanolamine (ditetradec-7-enoyl, n-C14:1) + Diphosphate  (cytosol)

4. 2-acyl-glycerophospho-ethanolamine acyltransferase (n-C16:1)
   2-Acyl-sn-glycero-3-phosphoethanolamine (n-C16:1) + ATP + Hexadecenoate (n-C16:1) -> AMP + Phosphatidylethanolamine (dihexadec-9enoyl, n-C16:1) + Diphosphate  (cytosol)

5. 2-acyl-glycerophospho-ethanolamine acyltransferase (n-C18:0), EC 2.3.1.40
   2-Acyl-sn-glycero-3-phosphoethanolamine (n-C18:0) + ATP + Octadecanoate (n-C18:0) -> AMP + Phosphatidylethanolamine (dioctadecanoyl, n-C18:0) + Diphosphate  (cytosol)

6. 2-acyl-glycerophospho-ethanolamine acyltransferase (n-C18:1)
   2-Acyl-sn-glycero-3-phosphoethanolamine (n-C18:1) + ATP + Octadecenoate (n-C18:1) -> AMP + Phosphatidylethanolamine (dioctadec-11-enoyl, n-C18:1) + Diphosphate  (cytosol)

7. 2-acyl-glycerophospho-glycerol acyltransferase (n-C12:0)
   2-Acyl-sn-glycero-3-phosphoglycerol (n-C12:0) + ATP + Dodecanoate (n-C12:0) -> AMP + Phosphatidylglycerol (didodecanoyl, n-C12:0) + Diphosphate  (cytosol)

8. 2-acyl-glycerophospho-glycerol acyltransferase (n-C14:0)
   2-Acyl-sn-glycero-3-phosphoglycerol (n-C14:0) + ATP + Tetradecanoate (n-C14:0) -> AMP + Phosphatidylglycerol (ditetradecanoyl, n-C14:0) + Diphosphate  (cytosol)

9. 2-acyl-glycerophospho-glycerol acyltransferase (n-C14:1)
   2-Acyl-sn-glycero-3-phosphoglycerol (n-C14:1) + ATP + Tetradecenoate (n-C14:1) -> AMP + Phosphatidylglycerol (ditetradec-7-enoyl, n-C14:1) + Diphosphate  (cytosol)

10. 2-acyl-glycerophospho-glycerol acyltransferase (n-C16:1)
   2-Acyl-sn-glycero-3-phosphoglycerol (n-C16:1) + ATP + Hexadecenoate (n-C16:1) -> AMP + Phosphatidylglycerol (dihexadec-9-enoyl, n-C16:1) + Diphosphate  (cytosol)

11. 2-acyl-glycerophospho-glycerol acyltransferase (n-C18:0)
   2-Acyl-sn-glycero-3-phosphoglycerol (n-C18:0) + ATP + Octadecanoate (n-C18:0) -> AMP + Phosphatidylglycerol (dioctadecanoyl, n-C18:0) + Diphosphate  (cytosol)

12. 2-acyl-glycerophospho-glycerol acyltransferase (n-C18:1)
   2-Acyl-sn-glycero-3-phosphoglycerol (n-C18:1) + ATP + Octadecenoate (n-C18:1) -> AMP + Phosphatidylglycerol (dioctadec-11-enoyl, n-C18:1) + Diphosphate  (cytosol)

13. Glycerophosphodiester phosphodiesterase (Glycerophosphoethanolamine), EC 3.1.4.46
   Sn-Glycero-3-phosphoethanolamine + H2O -> Ethanolamine + Glycerol 3-phosphate + H+  (cytosol)
   Genes: WP_052095197.1

14. Glycerol-3-phosphate acyltransferase (C16:0), EC 2.3.1.15
   Glycerol 3-phosphate + Palmitoyl-ACP (n-C16:0ACP) -> 1-hexadecanoyl-sn-glycerol 3-phosphate + Acyl carrier protein  (cytosol)

15. 1-hexadecanoyl-sn-glycerol 3-phosphate O-acyltransferase (n-C16:0), EC 2.3.1.51
   1-hexadecanoyl-sn-glycerol 3-phosphate + Palmitoyl-ACP (n-C16:0ACP) -> Acyl carrier protein + 1,2-dihexadecanoyl-sn-glycerol 3-phosphate  (cytosol)
   Genes: CAURIC_RS03880 [WP_035113414_1]

16. CDP-diacylglycerol synthetase (n-C16:0), EC 2.7.7.41
   CTP + H+ + 1,2-dihexadecanoyl-sn-glycerol 3-phosphate -> CDP-1,2-dihexadecanoylglycerol + Diphosphate  (cytosol)
   Genes: CAURIC_RS06185 [WP_035112803_1]

17. Phosphatidylglycerol synthase (n-C16:0), EC 2.7.8.5
   CDP-1,2-dihexadecanoylglycerol + Glycerol 3-phosphate -> CMP + H+ + Phosphatidylglycerophosphate (dihexadecanoyl, n-C16:0)  (cytosol)
   Genes: pgsA [WP_052094658_1]

18. Phosphatidylglycerol phosphate phosphatase (n-C16:0), EC 3.1.3.27
   H2O + Phosphatidylglycerophosphate (dihexadecanoyl, n-C16:0) -> Phosphatidylglycerol (dihexadecanoyl, n-C16:0) + Phosphate  (cytosol)

19. Glycerol-3-phosphate dehydrogenase (NAD), EC 1.1.1.94
   Glycerol 3-phosphate + NAD+ <-> Dihydroxyacetone phosphate + H+ + NADH  (cytosol)
   Genes: CAURIC_RS06415 [WP_035115014_1] or WP_084588141.1

20. Lysophospholipase L2 (2-acylglycerophosphotidate, n-C16:0), EC 3.1.1.5
   2-hexadecanoyl-sn-glycerol 3-phosphate + H2O -> Glycerol 3-phosphate + 2 H+ + Hexadecanoate (n-C16:0)  (cytosol)

21. 2-acyl-glycerophospho-ethanolamine acyltransferase (n-C16:0), EC 2.3.1.40
   2-Acyl-sn-glycero-3-phosphoethanolamine (n-C16:0) + ATP + Hexadecanoate (n-C16:0) -> AMP + Phosphatidylethanolamine (dihexadecanoyl, n-C16:0) + Diphosphate  (cytosol)

22. Phosphatidylglycerol phosphate phosphatase (periplasm, n-C16:0), EC 3.1.3.27
   H2O + Phosphatidylglycerophosphate (dihexadecanoyl, n-C16:0) -> Phosphatidylglycerol (dihexadecanoyl, n-C16:0) + Phosphate  (periplasm)

23. Cardiolipin synthase (periplasmic, n-C16:0)
   2 Phosphatidylglycerol (dihexadecanoyl, n-C16:0) <-> Cardiolipin (tetrahexadecanoyl, n-C16:0) + Glycerol  (periplasm)
   Genes: WP_035114712.1

24. Cardiolipin hydrolase (periplasm, n-C16:0)
   Cardiolipin (tetrahexadecanoyl, n-C16:0) + H2O -> H+ + 1,2-dihexadecanoyl-sn-glycerol 3-phosphate + Phosphatidylglycerol (dihexadecanoyl, n-C16:0)  (periplasm)

25. Phospholipase A1 (phosphatidate, n-C16:0) (periplasm), EC 3.1.1.32
   H2O + 1,2-dihexadecanoyl-sn-glycerol 3-phosphate -> 2-hexadecanoyl-sn-glycerol 3-phosphate + Hexadecanoate (n-C16:0)  (periplasm)

26. Phospholipase A1 (phosphatidylethanolamine, n-C12:0) (periplasm)
   H2O + Phosphatidylethanolamine (didodecanoyl, n-C12:0) -> 2-Acyl-sn-glycero-3-phosphoethanolamine (n-C12:0) + Dodecanoate (n-C12:0) + H+  (periplasm)

27. Phospholipase A1 (phosphatidylethanolamine, n-C14:0) (periplasm)
   H2O + Phosphatidylethanolamine (ditetradecanoyl, n-C14:0) -> 2-Acyl-sn-glycero-3-phosphoethanolamine (n-C14:0) + H+ + Tetradecanoate (n-C14:0)  (periplasm)

28. Phospholipase A1 (phosphatidylethanolamine, n-C14:1) (periplasm)
   H2O + Phosphatidylethanolamine (ditetradec-7-enoyl, n-C14:1) -> 2-Acyl-sn-glycero-3-phosphoethanolamine (n-C14:1) + H+ + Tetradecenoate (n-C14:1)  (periplasm)

29. Phospholipase A1 (phosphatidylethanolamine, n-C16:0) (periplasm), EC 3.1.1.32
   H2O + Phosphatidylethanolamine (dihexadecanoyl, n-C16:0) -> 2-Acyl-sn-glycero-3-phosphoethanolamine (n-C16:0) + H+ + Hexadecanoate (n-C16:0)  (periplasm)

30. Phospholipase A1 (phosphatidylethanolamine, n-C16:1) (periplasm)
   H2O + Phosphatidylethanolamine (dihexadec-9enoyl, n-C16:1) -> 2-Acyl-sn-glycero-3-phosphoethanolamine (n-C16:1) + H+ + Hexadecenoate (n-C16:1)  (periplasm)

31. Phospholipase A1 (phosphatidylethanolamine, n-C18:0) (periplasm), EC 3.1.1.32
   H2O + Phosphatidylethanolamine (dioctadecanoyl, n-C18:0) -> 2-Acyl-sn-glycero-3-phosphoethanolamine (n-C18:0) + H+ + Octadecanoate (n-C18:0)  (periplasm)

32. Phospholipase A1 (phosphatidylethanolamine, n-C18:1) (periplasm)
   H2O + Phosphatidylethanolamine (dioctadec-11-enoyl, n-C18:1) -> 2-Acyl-sn-glycero-3-phosphoethanolamine (n-C18:1) + H+ + Octadecenoate (n-C18:1)  (periplasm)

33. Phospholipase A1 (phosphatidylglycerol, n-C12:0) (periplasm)
   H2O + Phosphatidylglycerol (didodecanoyl, n-C12:0) -> 2-Acyl-sn-glycero-3-phosphoglycerol (n-C12:0) + Dodecanoate (n-C12:0) + H+  (periplasm)

34. Phospholipase A1 (phosphatidylglycerol, n-C14:0) (periplasm)
   H2O + Phosphatidylglycerol (ditetradecanoyl, n-C14:0) -> 2-Acyl-sn-glycero-3-phosphoglycerol (n-C14:0) + H+ + Tetradecanoate (n-C14:0)  (periplasm)

35. Phospholipase A1 (phosphatidylglycerol, n-C14:1) (periplasm)
   H2O + Phosphatidylglycerol (ditetradec-7-enoyl, n-C14:1) -> 2-Acyl-sn-glycero-3-phosphoglycerol (n-C14:1) + H+ + Tetradecenoate (n-C14:1)  (periplasm)

36. Phospholipase A1 (phosphatidylglycerol, n-C16:1) (periplasm)
   H2O + Phosphatidylglycerol (dihexadec-9-enoyl, n-C16:1) -> 2-Acyl-sn-glycero-3-phosphoglycerol (n-C16:1) + H+ + Hexadecenoate (n-C16:1)  (periplasm)

37. Phospholipase A1 (phosphatidylglycerol, n-C18:0) (periplasm)
   H2O + Phosphatidylglycerol (dioctadecanoyl, n-C18:0) -> 2-Acyl-sn-glycero-3-phosphoglycerol (n-C18:0) + H+ + Octadecanoate (n-C18:0)  (periplasm)

38. Phospholipase A1 (phosphatidylglycerol, n-C18:1) (periplasm)
   H2O + Phosphatidylglycerol (dioctadec-11-enoyl, n-C18:1) -> 2-Acyl-sn-glycero-3-phosphoglycerol (n-C18:1) + H+ + Octadecenoate (n-C18:1)  (periplasm)

39. CDP-Diacylglycerol pyrophostatase (C16:0, C19:0)
   H2O + Cdp diacylglycerol (C16:0, C19:0) -> CMP + 2 H+ + 1,2-sn-glycerol 3-phosphate  (cytosol)

40. CDP-diacylglycerol synthetase (C16:0, C19:0)
   CTP + H+ + 1,2-sn-glycerol 3-phosphate -> Diphosphate + Cdp diacylglycerol (C16:0, C19:0)  (cytosol)
   Genes: CAURIC_RS06185 [WP_035112803_1]

41. CDAPPA190
   H2O + Cdp diacylglycerol (C19:0, C19:0) -> CMP + 2 H+ + 1,2-sn-glycerol 3-phosphate  (cytosol)

42. DASYN190190
   CTP + H+ + 1,2-sn-glycerol 3-phosphate -> Diphosphate + Cdp diacylglycerol (C19:0, C19:0)  (cytosol)
   Genes: CAURIC_RS06185 [WP_035112803_1]

Subsystem: Glycerophospholipid metabolism